MapMan bin: Protein biosynthesis > ribosome biogenesis > small ribosomal subunit (SSU) > SSU processome > pre-40S ribosomal subunit nuclear assembly > assembly factor (SWA3/RH36)
Species: Allium sativum
Database: MapMan bin assignment (PLAZA 5.0)
Identifier: 17.1.3.2.1.14
Parent bin: Protein biosynthesis > ribosome biogenesis > small ribosomal subunit (SSU) > SSU processome > pre-40S ribosomal subunit nuclear assembly

Genes assigned to this bin (1):
- Asa7G03909
